A KEGG organism pathway
Organism: Amycolatopsis coloradensis (Prokaryotes > Bacteria > Actinomycetota > Amycolatopsis)
The steps and any description are KEGG's general ones. This genome's genes are matched to them by orthology.
Only part of this genome's gene assignments is listed here.

Reaction sequence 1 (genes listed for only part of it)
Step 1: Ammonia => L-Glutamine. Reaction R00253.
Step 2: L-Glutamine => Carbamoyl phosphate. 2 ATP + L-Glutamine + HCO3- + H2O <=> 2 ADP + Orthophosphate + L-Glutamate + Carbamoyl phosphate (R00575, EC 6.3.5.5). Catalysed by carbamoyl-phosphate synthase large subunit: carB (LCL61_31620); carbamoyl-phosphate synthase small subunit: carA (LCL61_31625).
Step 3: Carbamoyl phosphate => L-Citrulline. Carbamoyl phosphate + L-Ornithine <=> Orthophosphate + L-Citrulline (R01398, EC 2.1.3.3). Catalysed by ornithine carbamoyltransferase: argF (LCL61_20740), argF (LCL61_21690).
Step 4: L-Citrulline => N-(L-Arginino)succinate. ATP + L-Citrulline + L-Aspartate <=> AMP + Diphosphate + N-(L-Arginino)succinate (R01954, EC 6.3.4.5). Catalysed by argininosuccinate synthase: argG (LCL61_34680).
Step 5: N-(L-Arginino)succinate => L-Arginine. N-(L-Arginino)succinate <=> Fumarate + L-Arginine (R01086, EC 4.3.2.1). Catalysed by argininosuccinate lyase: argH (LCL61_20755).
Step 6: L-Arginine => CO2 + Ammonia. L-Arginine + 2 H2O <=> L-Ornithine + CO2 + 2 Ammonia (R13308, EC 3.5.3.27). Catalysed by arginine dihydrolase: ddaH (LCL61_30000), ddaH (LCL61_41990).

Reaction sequence 2 (genes listed for only part of it)
Step 1: L-Glutamate => N-Acetyl-L-glutamate. Acetyl-CoA + L-Glutamate <=> CoA + N-Acetyl-L-glutamate (R00259, EC 2.3.1.1). Catalysed by glutamate N-acetyltransferase / amino-acid N-acetyltransferase: argJ (LCL61_20725).
Step 2: N-Acetyl-L-glutamate => N-Acetyl-L-glutamate 5-phosphate. ATP + N-Acetyl-L-glutamate <=> ADP + N-Acetyl-L-glutamate 5-phosphate (R02649, EC 2.7.2.8). Catalysed by acetylglutamate kinase: argB (LCL61_20730).
Step 3: N-Acetyl-L-glutamate 5-phosphate => N-Acetyl-L-glutamate 5-semialdehyde. N-Acetyl-L-glutamate 5-semialdehyde + Orthophosphate + NADP+ <=> N-Acetyl-L-glutamate 5-phosphate + NADPH + H+ (R03443, EC 1.2.1.38). Catalysed by N-acetyl-gamma-glutamyl-phosphate reductase: argC (LCL61_20720).
Step 4: N-Acetyl-L-glutamate 5-semialdehyde => N-Acetylornithine. Reaction R02283.
Step 5: N-Acetylornithine <=> L-Ornithine. N-Acetylornithine + L-Glutamate <=> L-Ornithine + N-Acetyl-L-glutamate (R02282, EC 2.3.1.35). Catalysed by glutamate N-acetyltransferase / amino-acid N-acetyltransferase: argJ.

Further reactions
L-Glutamine => Ammonia. L-Glutamine + H2O <=> L-Glutamate + Ammonia (R00256, EC 3.5.1.2, 6.3.5.5). Catalysed by carbamoyl-phosphate synthase large subunit: carB; carbamoyl-phosphate synthase small subunit: carA; phosphoribosylformylglycinamidine synthase subunit PurQ / glutaminase: purQ (LCL61_08025).
Urea => Ammonia + HCO3-. Urea + 2 H2O <=> HCO3- + 2 Ammonia (R13420, EC 3.5.1.5). Catalysed by urease subunit alpha: LCL61_10195.

The pathway described above: Arginine biosynthesis - Amycolatopsis coloradensis
KEGG pathway acor00220
Class: Metabolism > Amino acid metabolism

Modules complete in this genome
Ornithine biosynthesis, glutamate => ornithine (M00028)
Arginine biosynthesis, ornithine => arginine (M00844)
Ornithine-ammonia cycle (M00978)
